LOC103322097 targets
Prunus mume, PlantRegMap

Method: promoter motif matches that lie in conserved elements or pass the FunTFBS conservation filter

Targets with a functional binding site (FunTFBS) (16):
LOC103319860 LOC103320003 LOC103320285 LOC103322005 LOC103322430 LOC103324261 LOC103325352 LOC103333839 LOC103335844 LOC103336079 LOC103337694 LOC103339474 LOC103341090 LOC103342649 LOC103342652 LOC103343935

Targets with a motif in a conserved element (87):
LOC103319151, LOC103319284, LOC103319650, LOC103320075, LOC103320117, LOC103320736, LOC103321439, LOC103321786, LOC103322013, LOC103322428, LOC103322512, LOC103322718, LOC103323408, LOC103323486, LOC103324213, LOC103324280, LOC103324629, LOC103324899, LOC103325014, LOC103325180, LOC103325363, LOC103325567, LOC103325634, LOC103326380, LOC103327732,
LOC103328344, LOC103328825, LOC103329395, LOC103329564, LOC103329748, LOC103330086, LOC103330374, LOC103330705, LOC103330816, LOC103331242, LOC103331357, LOC103331712, LOC103332034, LOC103332788, LOC103332868, LOC103333278, LOC103333584, LOC103333600, LOC103333622, LOC103334303, LOC103335139, LOC103335181, LOC103335501, LOC103335521, LOC103336118,
LOC103336186, LOC103337444, LOC103337492, LOC103337667, LOC103337871, LOC103337951, LOC103338063, LOC103338193, LOC103338435, LOC103338886, LOC103338900, LOC103339154, LOC103339549, LOC103339982, LOC103340044, LOC103340181, LOC103340231, LOC103340359, LOC103340633, LOC103340742, LOC103341184, LOC103341999, LOC103342529, LOC103342799, LOC103343355,
LOC103344065, LOC103344582, LOC107880524, LOC107881244, LOC107881478, petB, psbH, psbN, psbT, rps3, trnG-GCC, trnS-GCU
